Organism: Digitaria exilis
Source: MapMan bin assignment (PLAZA 5.0)

Genes assigned to this bin (1):
- Dexi1A01G0010640

MapMan bin: Protein translocation > peroxisome > importomer translocation system > cargo-receptor system > component Pex7
Identifier: 23.4.1.1.2
Parent bin: Protein translocation > peroxisome > importomer translocation system > cargo-receptor system
